NAD biosynthesis in Syntrophomonas wolfei sub wolfei Goettingen G311

Genome GCF_000014725.1 (Clostridia); 6 of 9 orthologous groups present.

- NadB, Aspartate oxidase (COG0029; EC 1.4.3.16): SWOL_RS00590 (WP_011639573.1, 533 aa)
- NadA, Quinolinate synthase (COG0379; EC 2.5.1.72): SWOL_RS00585 (WP_011639572.1, 303 aa)
- NadC, Nicotinate-nucleotide pyrophosphorylase (COG0157; EC 2.4.2.19): SWOL_RS00595 (WP_011639574.1, 276 aa)
- NadD, Nicotinate mononucleotide adenylyltransferase (COG1057; EC 2.7.7.18): SWOL_RS08295 (WP_011641002.1, 221 aa)
- NadE, NAD+ synthase (COG0171; EC 6.3.1.5): SWOL_RS07430 (WP_011640843.1, 249 aa)
- PncC, Nicotinamide mononucleotide deamidase (COG1546; EC 3.5.1.42): SWOL_RS06460 (WP_041427441.1, 416 aa)
Not found in this genome: PncB (COG1488), NadR (COG1056), NadR3 (COG3172)
